DTDP-L-rhamnose biosynthesis in Deinococcus peraridilitoris DSM 19664

Class: Carbohydrate biosynthesis. Proteins placed by automatic annotation (unreviewed entries).

Other members. Genes: Deipe_0897 (K9ZXY6), Deipe_2225 (L0A3X0)
